# Photosynthesis > photorespiration > glycerate:glycolate transporter

Organism: Brassica oleracea
Source: MapMan bin assignment (PLAZA 5.0)

Genes assigned to this bin (2):
- BolC5t31871H
- BolC5t32672H

Identifier: 1.3.8
Parent bin: Photosynthesis > photorespiration
